Organism: Paenirhodobacter enshiensis. Proteins placed by automatic annotation (unreviewed entries).

Sub-pathway: (S)-lactate from pyruvate
Step 1 of 1: L-lactate dehydrogenase (EC 1.1.1.27). Genes: CG50_14125 (A0A086Y199)
  (S)-lactate + NAD(+) = pyruvate + NADH + H(+) [RHEA:23444]

Pathway: pyruvate fermentation to lactate (fermentation) in Paenirhodobacter enshiensis.
